beta-Alanine metabolism - Denitrovibrio acetiphilus
KEGG pathway dap00410
Organism: Denitrovibrio acetiphilus (Prokaryotes > Bacteria > Deferribacterota > Denitrovibrio)
Derived from the reference map by orthology, which does not show that the pathway is active here.
Class: Metabolism > Metabolism of other amino acids

Reactions
* beta-Alanine => Pantothenate. ATP + (R)-Pantoate + beta-Alanine <=> AMP + Diphosphate + Pantothenate (R02473, EC 6.3.2.1). Catalysed by pantoate--beta-alanine ligase: Dacet_1430.
* L-Aspartate => beta-Alanine. L-Aspartate <=> beta-Alanine + CO2 (R00489, EC 4.1.1.11). Catalysed by aspartate 1-decarboxylase: Dacet_1429.
* 3-Ureidopropionate <=> beta-Alanine. 3-Ureidopropionate + H2O <=> beta-Alanine + CO2 + Ammonia (R00905, EC 3.5.1.6). Catalysed by beta-ureidopropionase / N-carbamoyl-L-amino-acid hydrolase: Dacet_2061.
